Organism: Fervidicella metallireducens AeB. Proteins placed by automatic annotation (unreviewed entries).

Sub-pathway: AMP from IMP
Step 1 of 2: adenylosuccinate synthase (EC 6.3.4.4). Genes: purA (Q428_13225, A0A017RU95)
  IMP + L-aspartate + GTP = N(6)-(1,2-dicarboxyethyl)-AMP + GDP + phosphate + 2 H(+) [RHEA:15753]
Step 2 of 2: adenylosuccinate lyase (EC 4.3.2.2). Genes: Q428_09235 (A0A017RUV6)
  (2S)-2-[5-amino-1-(5-phospho-beta-D-ribosyl)imidazole-4-carboxamido]succinate = 5-amino-1-(5-phospho-beta-D-ribosyl)imidazole-4-carboxamide + fumarate [RHEA:23920]
  N(6)-(1,2-dicarboxyethyl)-AMP = fumarate + AMP [RHEA:16853]

Pathway: AMP biosynthesis via de novo pathway (purine metabolism) in Fervidicella metallireducens AeB.
